Organism: Methanofollis aquaemaris. Proteins placed by automatic annotation (unreviewed entries).

Sub-pathway: L-seryl-tRNA(Sec) from L-serine and tRNA(Sec)
Step 1 of 1: serine--tRNA ligase (EC 6.1.1.11). Genes: serS (RJ40_11460, A0A8A3S7F4)
  tRNA(Ser) + L-serine + ATP = L-seryl-tRNA(Ser) + AMP + diphosphate + H(+) [RHEA:12292]
  tRNA(Sec) + L-serine + ATP = L-seryl-tRNA(Sec) + AMP + diphosphate + H(+) [RHEA:42580]

Pathway: selenocysteinyl-tRNA(Sec) biosynthesis (aminoacyl-trna biosynthesis) in Methanofollis aquaemaris.
